Biotin biosynthesis in Streptomyces inhibens

Class: Cofactor biosynthesis. Proteins placed by automatic annotation (unreviewed entries).

Sub-pathway: 7,8-diaminononanoate from 8-amino-7-oxononanoate (SAM route)
Step 1 of 1: adenosylmethionine--8-amino-7-oxononanoate transaminase (EC 2.6.1.62). Genes: bioA (DY245_29875, A0A371PWL3)
  (8S)-8-amino-7-oxononanoate + S-adenosyl-L-methionine = S-adenosyl-4-methylsulfanyl-2-oxobutanoate + (7R,8S)-7,8-diammoniononanoate [RHEA:16861]

Sub-pathway: biotin from 7,8-diaminononanoate
Step 1 of 2: dethiobiotin synthase (EC 6.3.3.3). Genes: bioD (DY245_29880, A0A371PX76)
  (7R,8S)-7,8-diammoniononanoate + CO2 + ATP = (4R,5S)-dethiobiotin + ADP + phosphate + 3 H(+) [RHEA:15805]
Step 2 of 2: biotin synthase (EC 2.8.1.6). Genes: bioB (DY245_29870, A0A371PWM2)
  (4R,5S)-dethiobiotin + (sulfur carrier)-SH + 2 reduced [2Fe-2S]-[ferredoxin] + 2 S-adenosyl-L-methionine = (sulfur carrier)-H + biotin + 2 5'-deoxyadenosine + 2 L-methionine + 2 oxidized [2Fe-2S]-[ferredoxin] [RHEA:22060]
